Organism: Porphyromonas circumdentaria. Proteins placed by automatic annotation (unreviewed entries).

Sub-pathway: iminoaspartate from L-aspartate (oxidase route)
Step 1 of 1: L-aspartate oxidase (EC 1.4.3.16). Genes: SAMN02745171_01031 (A0A1T4N8B9)
  L-aspartate + O2 = iminosuccinate + H2O2 [RHEA:25876]

Sub-pathway: nicotinate D-ribonucleotide from nicotinate
Step 1 of 1: nicotinate phosphoribosyltransferase (EC 6.3.4.21). Genes: pncB (SAMN02745171_00375, A0A1T4LDJ8)
  5-phospho-alpha-D-ribose 1-diphosphate + nicotinate + ATP + H2O = nicotinate beta-D-ribonucleotide + ADP + phosphate + diphosphate [RHEA:36163]

Sub-pathway: nicotinate D-ribonucleotide from quinolinate
Step 1 of 1: nicotinate-nucleotide diphosphorylase (carboxylating) (EC 2.4.2.19). Genes: SAMN02745171_01030 (A0A1T4N851)
  nicotinate beta-D-ribonucleotide + CO2 + diphosphate = quinolinate + 5-phospho-alpha-D-ribose 1-diphosphate + 2 H(+) [RHEA:12733]

Sub-pathway: deamido-NAD(+) from nicotinate D-ribonucleotide
Step 1 of 1: nicotinate-nucleotide adenylyltransferase (EC 2.7.7.18). Genes: nadD (SAMN02745171_00376, A0A1T4LDI1)
  nicotinate beta-D-ribonucleotide + ATP + H(+) = deamido-NAD(+) + diphosphate [RHEA:22860]

Sub-pathway: NAD(+) from deamido-NAD(+) (L-Gln route)
Step 1 of 1: NAD(+) synthase (glutamine-hydrolyzing) (EC 6.3.5.1). Genes: nadE (SAMN02745171_01192, A0A1T4NQD3)
  deamido-NAD(+) + L-glutamine + ATP + H2O = L-glutamate + AMP + diphosphate + NAD(+) + H(+) [RHEA:24384]

Not placed at a step:
Other members. Genes: SAMN02745171_01029 (A0A1T4N7F8)

Pathway: NAD(+) biosynthesis (cofactor biosynthesis) in Porphyromonas circumdentaria.
